Carbohydrate-active enzymes of one genome, by CAZy family (locus or protein name [GenBank protein]).
Glycoside Hydrolases (GH) in 55 proteins; GlycosylTransferases (GT) in 46 proteins; Carbohydrate Esterases (CE) in 6 proteins; Carbohydrate-Binding Modules (CBM) in 8 proteins

GH1
  C9E48_05005 [QCM97576.1]
  C9E48_06060 [QCN01842.1]
GH2
  C9E48_22715 (LacZ) [QCN00679.1]
  C9E48_03985 [QCM97404.1]
GH3
  C9E48_17345 [QCM99740.1]
  C9E48_09135 [QCM98326.1]
GH4
  C9E48_12665 [QCM98927.1]
  C9E48_00320 [QCM96740.1]
  C9E48_26810 [QCN01408.1]
GH8
  C9E48_01475 [QCM96948.1]
GH13
  C9E48_11455 [QCM98712.1]
  C9E48_15325 (fragment) [QCM99387.1]
  C9E48_01215 [QCM96903.1]
  C9E48_15330 (fragment) [QCM99388.1]
  C9E48_26145 (TreC) [QCN01290.1]
GH23
  C9E48_06900 [QCM97910.1]
  C9E48_04635 [QCM97510.1]
  C9E48_25385 [QCN01160.1]
  C9E48_16290 [QCM99551.1]
GH23+CBM50+CBM50
  C9E48_23900 [QCN00890.1]
GH24
  C9E48_10410 [QCM98549.1]
  C9E48_11050 [QCM98641.1]
  C9E48_06500 (fragment) [QCM97842.1]
  C9E48_17090 [QCM99694.1]
  C9E48_20340 [QCN00260.1]
  C9E48_09380 [QCM98367.1]
  C9E48_18885 [QCN00003.1]
  C9E48_24370 [QCN00974.1]
  C9E48_13685 [QCM99106.1]
  C9E48_14095 [QCM99170.1]
  C9E48_15800 [QCM99473.1]
GH25
  C9E48_09680 [QCM98421.1]
GH31
  C9E48_00780 [QCM96822.1]
  C9E48_28325 [QCN01677.1]
GH32
  C9E48_07905 [QCM98096.1]
GH37
  C9E48_01545 (TreF) [QCM96960.1]
GH63
  C9E48_03965 [QCM97400.1]
GH65
  C9E48_15290 [QCM99381.1]
GH73
  C9E48_17480 (FlgJ) [QCM99767.1]
GH77
  C9E48_02300 [QCM97103.1]
GH102
  C9E48_05560 [QCM97672.1]
GH103
  C9E48_06135 [QCM97778.1]
GH104
  C9E48_16645 [QCM99614.1]
  C9E48_23465 [QCN00814.1]
GH127
  C9E48_01185 [QCM96897.1]
GH186
  C9E48_17645 (MdoG) [QCN01956.1]
  C9E48_14955 (MdoD) [QCM99321.1]
GHnc
  C9E48_00560 (EtgA) [QCM96783.1]
  C9E48_01220 [QCM96904.1]
  C9E48_05335 [QCM97633.1]
  C9E48_17400 [QCM99751.1]
GT1
  C9E48_17880 [QCM99832.1]
GT2
  C9E48_01925 [QCM97030.1]
  C9E48_17640 [QCM99797.1]
  C9E48_18440 (PgaC) [QCM99921.1]
  C9E48_09915 [QCM98464.1]
  C9E48_09990 [QCM98479.1]
  C9E48_08450 [QCM98199.1]
  C9E48_01465 (BcsA) [QCM96946.1]
  C9E48_10000 [QCM98481.1]
  C9E48_00980 [QCM96860.1]
  C9E48_09895 [QCM98460.1]
GT4
  C9E48_10015 [QCM98483.1]
  C9E48_29200 [QCN02088.1]
  C9E48_00940 [QCM96852.1]
  C9E48_09970 (WcaL) [QCM98475.1]
  C9E48_00915 [QCM96847.1]
  C9E48_09940 (WcaI) [QCM98469.1]
GT5
  C9E48_02220 [QCM97087.1]
GT8
  C9E48_00925 [QCM96849.1]
  C9E48_00935 [QCM96851.1]
GT9
  C9E48_00910 [QCM96846.1]
  C9E48_00955 [QCM96855.1]
  C9E48_00950 [QCM96854.1]
GT19
  C9E48_24050 [QCN00913.1]
GT20
  C9E48_11775 [QCM98764.1]
GT26
  C9E48_28775 [QCN01751.1]
GT28
  C9E48_24835 (MurG) [QCN01060.1]
GT30
  C9E48_00905 [QCM96845.1]
GT35
  C9E48_02225 [QCM97088.1]
  C9E48_02295 [QCM97102.1]
GT44
  C9E48_04520 (fragment) [QCM97496.1]
  C9E48_29595 (ToxB) [QCN02147.1]
GT51
  C9E48_03290 [QCM97280.1]
  C9E48_02420 [QCM97125.1]
  C9E48_24220 (MrcB) [QCN00946.1]
  C9E48_07110 [QCM97952.1]
GT56
  C9E48_28785 [QCN01753.1]
GT83
  C9E48_08435 [QCM98196.1]
GT119
  C9E48_21205 [QCN00403.1]
  C9E48_24840 [QCN01061.1]
GT120
  C9E48_28780 [QCN01752.1]
GT121
  C9E48_00945 [QCM96853.1]
GTnc
  C9E48_09905 (WcaC) [QCM98462.1]
  C9E48_21620 (NfrB) [QCN00480.1]
  C9E48_20210 [QCN00240.1]
  C9E48_04535 (NleB) [QCM97498.1]
CE4+GH153
  C9E48_18435 [QCM99920.1]
CE8
  C9E48_20460 [QCN00278.1]
CE9
  C9E48_03670 (NagA) [QCM97349.1]
  C9E48_21005 [QCN00375.1]
CE11
  C9E48_24805 (LpxC) [QCN01054.1]
CEnc
  C9E48_25855 [QCN01244.1]
CBM34+GH13
  C9E48_22405 [QCN00623.1]
CBM48+GH13
  C9E48_02205 [QCM97084.1]
  C9E48_02210 [QCM97085.1]
CBM50
  C9E48_05195 [QCM97611.1]
  C9E48_11975 [QCM98801.1]
  C9E48_06330 [QCM97812.1]
  C9E48_05940 [QCM97745.1]

Together, these records describe Escherichia coli 119.